UDP-N-acetyl-alpha-D-glucosamine biosynthesis in Catenaria anguillulae PL171

Class: Nucleotide-sugar biosynthesis. Proteins placed by automatic annotation (unreviewed entries).

Sub-pathway: N-acetyl-alpha-D-glucosamine 1-phosphate from alpha-D-glucosamine 6-phosphate (route I)
Step 1 of 2: glucosamine-phosphate N-acetyltransferase (EC 2.3.1.4). Genes: BCR44DRAFT_33463 (A0A1Y2H6I5), BCR44DRAFT_1425311 (A0A1Y2I4X4)
  D-glucosamine 6-phosphate + acetyl-CoA = N-acetyl-D-glucosamine 6-phosphate + CoA + H(+) [RHEA:10292]
Step 2 of 2: phosphoacetylglucosamine mutase (EC 5.4.2.3). Genes: BCR44DRAFT_1437348 (A0A1Y2HJA6)
  N-acetyl-alpha-D-glucosamine 1-phosphate = N-acetyl-D-glucosamine 6-phosphate [RHEA:23804]

Sub-pathway: alpha-D-glucosamine 6-phosphate from D-fructose 6-phosphate
Step 1 of 1: glutamine--fructose-6-phosphate transaminase (isomerizing) (EC 2.6.1.16). Genes: BCR44DRAFT_150636 (A0A1Y2HMM4)
  D-fructose 6-phosphate + L-glutamine = D-glucosamine 6-phosphate + L-glutamate [RHEA:13237]

Not placed at a step:
Other members. Genes: BCR44DRAFT_1427623 (A0A1Y2HXI1)
